Organism: Corynebacterium lizhenjunii. Proteins placed by automatic annotation (unreviewed entries).

Other members. Genes: G7Y31_01220 (A0A7T0KEL2)

Pathway: dTDP-L-rhamnose biosynthesis (carbohydrate biosynthesis) in Corynebacterium lizhenjunii.
